One subsystem of EMBL GEMs Ilyobacter polytropus DSM 2926, a genome-scale metabolic model of Ilyobacter polytropus DSM 2926: 4 reactions.
The model file names no subsystems; reactions are grouped by the subsystem or pathway that their identifiers have in BiGG, VMH, KEGG or MetaCyc, so a group may be only a fragment of its pathway.

reaction | equation | compartment | EC | gene rule | PMID
FAO10 | ATP + 9 Coenzyme A + 7 Flavin adenine dinucleotide oxidized + 8 H2O + 8 Nicotinamide adenine dinucleotide + Octadecenoate (n-C18:1) → 9 Acetyl-CoA + AMP + 7 Flavin adenine dinucleotide reduced + 8 H+ + 8 Nicotinamide adenine dinucleotide - reduced + Diphosphate | cytosol | - | - | -
PLIPA1E160 | H2O + Phosphatidylethanolamine (dihexadecanoyl, n-C16:0) → 2-Acyl-sn-glycero-3-phosphoethanolamine (n-C16:0) + H+ + Hexadecanoate (n-C16:0) | cytosol | 3.1.1.32 | - | -
PLIPA1E180 | H2O + Phosphatidylethanolamine (dioctadecanoyl, n-C18:0) → 2-Acyl-sn-glycero-3-phosphoethanolamine (n-C18:0) + H+ + Octadecanoate (n-C18:0) | cytosol | 3.1.1.32 | - | -
Fatty acid oxidation (octadecanoate) | ATP + 9 Coenzyme A + 8 Flavin adenine dinucleotide oxidized + 8 H2O + 8 Nicotinamide adenine dinucleotide + Octadecanoate (n-C18:0) → 9 Acetyl-CoA + AMP + 8 Flavin adenine dinucleotide reduced + 8 H+ + 8 Nicotinamide adenine dinucleotide - reduced + Diphosphate | cytosol | - | - | -

Subsystem: Fatty Acid Metabolism